AGORA2 Lachnospiraceae nov ERR1204064: Alanine and aspartate metabolism
Organism: Lachnospiraceae nov ERR1204064
6 reactions and 6 genes.
Reactions are grouped by the subsystem they have in other AGORA2 strains.

1. Alanine Racemase, EC 5.1.1.1
   L-alanine <-> D-alanine  (cytoplasm)
   Genes: ERR1204064.contigs.RAST.CDS.2269

2. D-alanine--D-alanine ligase (EC 6.3.2.4)
   2 D-alanine + ATP -> ADP + D-Alanyl-D-alanine + H+ + phosphate  (cytoplasm)

3. Argininosuccinate Synthase, EC 6.3.4.5
   L-aspartate + ATP + L-citrulline -> AMP + N(omega)-(L-Arginino)succinate + H+ + Diphosphate  (cytoplasm)
   Genes: ERR1204064.contigs.RAST.CDS.3040

4. Argininosuccinate Lyase, EC 4.3.2.1
   N(omega)-(L-Arginino)succinate <-> L-arginine + Fumarate  (cytoplasm)
   Genes: ERR1204064.contigs.RAST.CDS.3916

5. asparagine synthetase, EC 6.3.1.1
   L-aspartate + ATP + Ammonium -> AMP + L-asparagine + H+ + Diphosphate  (cytoplasm)
   Genes: ERR1204064.contigs.RAST.CDS.1964

6. Aspartate Transaminase, EC 2.6.1.1
   2-Oxoglutarate + L-aspartate <-> L-glutamate + Oxaloacetate  (cytoplasm)
   Genes: ERR1204064.contigs.RAST.CDS.1446 or ERR1204064.contigs.RAST.CDS.1568

Genes: ERR1204064.contigs.RAST.CDS.2269, ERR1204064.contigs.RAST.CDS.3916, ERR1204064.contigs.RAST.CDS.3040, ERR1204064.contigs.RAST.CDS.1964, ERR1204064.contigs.RAST.CDS.1446, ERR1204064.contigs.RAST.CDS.1568